Pathway: Quorum sensing - Clostridium kluyveri DSM 555
KEGG pathway ckl02024
Organism: Clostridium kluyveri DSM 555 (Prokaryotes > Bacteria > Clostridia > Clostridium)
Projected from a reference pathway through KEGG orthologs, so not all of it need apply to this organism.
Class: Cellular Processes > Cellular community - prokaryotes

## Interactions and regulation (reference wiring, genes placed by orthology)
* Key: -> activation, -| inhibition, => induced expression, =| repressed expression, --- binding, -+- dissociation, ..> indirect effect, -/- lost interaction, ... state change.
* Oxygen -> CKL_0652 [ciaH]/CKL_3004 [ciaH]
* CKL_1558 [luxS] is linked to R-THMF (relation type not given)

## Genes
* CKL_1558: S-ribosylhomocysteine lyase-related protein [K07173; EC 4.4.1.21]
* CKL_1577: Predicted RNA-binding protein [K03666]
* trpE (CKL_1274): TrpE [K01657; EC 4.1.3.27]
* trpG (CKL_1275): TrpG [K01658; EC 4.1.3.27]
* aroH (CKL_2916): AroH [K01626; EC 2.5.1.54]
* kdpE (CKL_1470): KdpE [K07667]
* CKL_2262: Predicted transcriptional regulator [K07667]
* CKL_2774: Predicted ABC transporter, substrate-binding protein [K02055]
* CKL_2772: Predicted ABC transporter, permease component [K02053]
* CKL_2775: Predicted ABC transporter, ATPase component [K02052]
* livK (CKL_2739): LivK [K01999]
* livH (CKL_2743): LivH [K01997]
* livM (CKL_2742): LivM [K01998]
* livG (CKL_2741): LivG [K01995]
* livF (CKL_2740): LivF [K01996]
* CKL_2599: Conserved hypothetical protein [K13075; EC 3.1.1.81]
* CKL_1102: Predicted surface-layer protein [K20276]
* fadD (CKL_3026): FadD [K01897; EC 6.2.1.3]
* ribD (CKL_2169): RibD [K11752; EC 3.5.4.26, 1.1.1.193]
* CKL_0115: Conserved hypothetical protein [K09936]
* CKL_3116: Conserved hypothetical protein [K07813]
* CKL_3367: AgrB-like protein [K07813]
* CKL_0652: Two component sensor kinase [K14982; EC 2.7.13.3]
* CKL_3004: Predicted sensory transduction histidine kinase [K14982; EC 2.7.13.3]
* oppA2 (CKL_3468): OppA2 [K15580]
* oppA1 (CKL_1049): OppA1 [K02035]
* CKL_1311: Hypothetical protein [K02035]
* oppB (CKL_1050): OppB [K02033]
* CKL_1312: Hypothetical protein [K02033]
* oppC (CKL_1051): OppC [K02034]
* CKL_1313: Hypothetical protein [K02034]
* oppD (CKL_1052): OppD [K02031]
* CKL_1314: Hypothetical protein [K02031]
* CKL_1315: Hypothetical protein [K02032]
* CKL_3476: Conserved hypothetical protein [K03217]
* CKL_3499: Conserved hypothetical protein [K03217]
* oxaA (CKL_3923): OxaA [K03217]
* secE (CKL_0210): SecE [K03073]
* CKL_3377: Hypothetical protein [K03075]
* secY (CKL_0244): SecY [K03076]
* CKL_3141: Predicted preprotein translocase subunit [K03210]
* secA (CKL_3618): SecA [K03070; EC 7.4.2.8]
* ftsY (CKL_1399): FtsY [K03110]
* CKL_1401: Hypothetical protein [K03106; EC 3.6.5.4]
* spo0A (CKL_1237): Spo0A [K07699]
* CKL_1485: Conserved hypothetical protein [K01114; EC 3.1.4.3]
* CKL_3505: Conserved hypothetical protein [K20484; EC 3.13.2.4]
* CKL_1290: Predicted sensor kinase [K20487; EC 2.7.13.3]
* CKL_1287: Predicted ABC transporter, ATPase component [K20490]
* CKL_1288: Predicted transporter protein [K20491]
* CKL_1289: Conserved hypothetical protein [K20492]
